Organism: Solanum melongena
Source: EggplantCyc enzyme list, placed on PMN pathways by enzyme name (computationally predicted pathway/genome database)

Steps:
1. pyruvate + NADH + H+ <=> (S)-lactate + NAD+ (EC 1.1.1.27)
   enzyme: lactate dehydrogenase, encoded by SME2.5_02147.1_G00002.1, SME2.5_03070.1_G00005.1, SME2.5_03070.1_G00007.1, SME2.5_01242.1_G00003.1
   enzyme: L-lactate dehydrogenase, encoded by SME2.5_02228.1_G00011.1, SME2.5_00690.1_G00010.1

Genes (6): SME2.5_02147.1_G00002.1, SME2.5_02228.1_G00011.1, SME2.5_03070.1_G00005.1, SME2.5_03070.1_G00007.1, SME2.5_00690.1_G00010.1, SME2.5_01242.1_G00003.1

The pathway described above is: pyruvate fermentation to (S)-lactate

Identifier: PWY-5481
Synonyms: pyruvic acid fermentation to L-lactic acid
Pathway class: Pyruvate Fermentation to Lactate
Evidence in the reference record: computational

Summary (from the reference record of this pathway):
Pyruvate, the final product of glycolysis, is often converted to lactate in the absence of oxygen. The reaction helps the organism alleviate excess of reducing power in the form of NADH. The enzyme catalyzing this reaction, lactate dehydrogenase, is found in most organisms, including both prokaryotes and eukaryotes. Although there is evidence for protein with similarity to lactate dehydrogenase in Arabidopsis, the biochemical activity and biological importance of this enzyme has not been characterized in this species. But, there is evidence that lactose dehydrogenase transcripts are up-regulated in other plant species, such as tomato, under anoxic conditions. An accompanying rise in lactate dehydrogenase activity occurs under these conditions [PMID 9426593]. pyruvate, the final product of glycolysis, is often converted to lactate in the absence of oxygen. The reaction helps the organism alleviate excess of reducing power in the form of NADH. The enzyme catalyzing this reaction, lactate dehydrogenase, is found in most organisms, including both prokaryotes and eukaryotes.
